Organism: Magnolia biondii
Source: MapMan bin assignment (PLAZA 5.0)

Genes assigned to this bin (2):
- MBI02_g32609_MAGBIO
- MBI06_g07368_MAGBIO

MapMan bin: Vesicle trafficking > post-Golgi trafficking > clathrin coated vesicle (CCV) machinery > AP-4 vacuole cargo adaptor complex > medium subunit mu (AP4M)
Identifier: 22.3.1.5.3
Parent bin: Vesicle trafficking > post-Golgi trafficking > clathrin coated vesicle (CCV) machinery > AP-4 vacuole cargo adaptor complex
